# Amino acid metabolism > degradation > gamma-aminobutyrate (GABA) > gamma-hydroxybutyrate formation

Organism: Lotus japonicus
Source: MapMan bin assignment (PLAZA 5.0)

Amino acid metabolism > degradation > gamma-aminobutyrate (GABA) > gamma-hydroxybutyrate formation > bifunctional gamma-hydroxybutyrate dehydrogenase and glyoxylate reductase (2):
Lj3g0023142, Lj3g0027689

Identifier: 4.2.2.3
Parent bin: Amino acid metabolism > degradation > gamma-aminobutyrate (GABA)
Child terms with annotated genes: Amino acid metabolism > degradation > gamma-aminobutyrate (GABA) > gamma-hydroxybutyrate formation > bifunctional gamma-hydroxybutyrate dehydrogenase and glyoxylate reductase (2)
